Organism: Pseudoluteimonas lycopersici. Proteins placed by automatic annotation (unreviewed entries).

Sub-pathway: L-seryl-tRNA(Sec) from L-serine and tRNA(Sec)
Step 1 of 1: serine--tRNA ligase (EC 6.1.1.11). Genes: serS (FNZ56_03260, A0A516V361)
  tRNA(Ser) + L-serine + ATP = L-seryl-tRNA(Ser) + AMP + diphosphate + H(+) [RHEA:12292]
  tRNA(Sec) + L-serine + ATP = L-seryl-tRNA(Sec) + AMP + diphosphate + H(+) [RHEA:42580]

Pathway: selenocysteinyl-tRNA(Sec) biosynthesis (aminoacyl-trna biosynthesis) in Pseudoluteimonas lycopersici.
